Glycine, serine and threonine metabolism - Solidesulfovibrio sp. DCME
KEGG pathway soli00260
Organism: Solidesulfovibrio sp. DCME (Prokaryotes > Bacteria > Thermodesulfobacteriota > Solidesulfovibrio)
Derived from the reference map by orthology, which does not show that the pathway is active here.
Only part of this genome's gene assignments is listed here.
Class: Metabolism > Amino acid metabolism

Serine is derived from 3-phospho-D-glycerate, an intermediate of glycolysis, and glycine is derived from serine. Threonine is an essential amino acid, which animals cannot synthesize. In bacteria and plants, threonine is derived from aspartate.

## Glycine cleavage system (module M00621, partly present)
1. Glycine + Lipoylprotein => [Protein]-S8-aminomethyldihydrolipoyllysine + CO2. Reaction R03425.
2. [Protein]-S8-aminomethyldihydrolipoyllysine + Tetrahydrofolate <=> Dihydrolipoylprotein + 5,10-Methylenetetrahydrofolate + Ammonia (R04125, EC 2.1.2.10). Catalysed by glycine cleavage system T protein (aminomethyltransferase): gcvT (ACP59X_13095).
3. Dihydrolipoylprotein => Lipoylprotein. Dihydrolipoylprotein + NAD+ <=> Lipoylprotein + NADH + H+ (R03815, EC 1.8.1.4). Catalysed by dihydrolipoyl dehydrogenase: lpdA (ACP59X_16365).
4. From the substrate of step 2: Glycine + Tetrahydrofolate => Ammonia + 5,10-Methylenetetrahydrofolate. Glycine + Tetrahydrofolate + NAD+ <=> 5,10-Methylenetetrahydrofolate + Ammonia + CO2 + NADH + H+ (R01221, EC 1.4.1.27). Catalysed by dihydrolipoyl dehydrogenase: lpdA; glycine cleavage system T protein (aminomethyltransferase): gcvT.

## Further reactions
  O-Phospho-L-homoserine => L-Threonine. O-Phospho-L-homoserine + H2O <=> L-Threonine + Orthophosphate (R01466, EC 4.2.3.1). Catalysed by threonine synthase: thrC (ACP59X_09105).
  Glycine <=> L-Serine. 5,10-Methylenetetrahydrofolate + Glycine + H2O <=> Tetrahydrofolate + L-Serine (R00945, EC 2.1.2.1). Catalysed by glycine hydroxymethyltransferase: glyA (ACP59X_05355), glyA (ACP59X_16015).
  O-Phospho-L-serine => L-Serine. O-Phospho-L-serine + H2O <=> L-Serine + Orthophosphate (R00582, EC 3.1.3.3). Catalysed by phosphoserine phosphatase: serB (ACP59X_16940).
  L-Cystathionine <=> L-Cysteine. L-Cystathionine + H2O <=> L-Cysteine + Ammonia + 2-Oxobutanoate (R01001, EC 4.4.1.1). Catalysed by cystathionine gamma-lyase: ACP59X_19740.
  Glycine <=> L-2-Amino-3-oxobutanoic acid. Acetyl-CoA + Glycine <=> CoA + L-2-Amino-3-oxobutanoic acid (R00371, EC 2.3.1.29). Catalysed by glycine C-acetyltransferase: bioF (ACP59X_10880).
  D-Serine <=> Pyruvate. D-Serine <=> Pyruvate + Ammonia (R00221, EC 4.3.1.18). Catalysed by D-serine dehydratase: ACP59X_10175.
  L-Serine => L-Tryptophan. L-Serine + Indoleglycerol phosphate <=> L-Tryptophan + D-Glyceraldehyde 3-phosphate + H2O (R02722, EC 4.2.1.20). Catalysed by tryptophan synthase alpha chain: trpA (ACP59X_03175).
  2-Phospho-D-glycerate <=> 3-Phospho-D-glycerate (R01518, EC 5.4.2.11, 5.4.2.12). Catalysed by 2,3-bisphosphoglycerate-dependent phosphoglycerate mutase: gpmA (ACP59X_15725); 2,3-bisphosphoglycerate-independent phosphoglycerate mutase: gpmI (ACP59X_11490); 2,3-bisphosphoglycerate-independent phosphoglycerate mutase: ACP59X_14710.
